Reactions with no subsystem in Aliivibrio sp. (part 2 of 3)
Subsystem of Aliivibrio_sp__A11_bc57__testmultiplegenomes_RAST_fbamodel_SEED_model (TheMEMOLab/SalmonMicrobialGenomeAtlas_SMGA), a genome-scale metabolic model of Aliivibrio sp.. It holds 309 reactions and 248 genes.

- H2O + Phosphatidylglycerophosphate dioctadecanoyl => Phosphate + H+ + Phosphatidylglycerol dioctadecanoyl in the cytosol_0. phosphatidylglycerol phosphate phosphatase (n-C18:0) (EC 3.1.3.27), encoded by Aliivibrio_sp._A11_bc57__testmultiplegenomes.RAST.CDS.1537 or Aliivibrio_sp._A11_bc57__testmultiplegenomes.RAST.CDS.526.
- 2 Phosphatidylglycerol dioctadecanoyl => Stearoylcardiolipin (B. subtilis) + Glycerol in the cytosol_0. stearoyl-cardiolipin synthase, encoded by unknown gene.
- Glycerol-3-phosphate + Myristoyl-ACP => ACP + 1-tetradecanoyl-sn-glycerol 3-phosphate in the cytosol_0. glycerol-3-phosphate acyltransferase (C14:0) (EC 2.3.1.15), encoded by Aliivibrio_sp._A11_bc57__testmultiplegenomes.RAST.CDS.2383.
- H+ + Myristoyl-ACP + 1-tetradecanoyl-sn-glycerol 3-phosphate => ACP + 1,2-ditetradecanoyl-sn-glycerol 3-phosphate in the cytosol_0. 1-tetradecanoyl-sn-glycerol 3-phosphate O-acyltransferase (n-C14:0) (EC 2.3.1.51), encoded by Aliivibrio_sp._A11_bc57__testmultiplegenomes.RAST.CDS.1865.
- CTP + 1,2-ditetradecanoyl-sn-glycerol 3-phosphate => PPi + H+ + CDP-1,2-ditetradecanoylglycerol in the cytosol_0. CDP-diacylglycerol synthetase (n-C14:0) (EC 2.7.7.41), encoded by Aliivibrio_sp._A11_bc57__testmultiplegenomes.RAST.CDS.47.
- L-Serine + CDP-1,2-ditetradecanoylglycerol => CMP + 2 H+ + phosphatidylserine ditetradecanoyl in the cytosol_0. Phosphatidylserine syntase (n-C14:0) (EC 2.7.8.8), encoded by Aliivibrio_sp._A11_bc57__testmultiplegenomes.RAST.CDS.2397.
- 2 H+ + phosphatidylserine ditetradecanoyl => CO2 + phosphatidylethanolamine ditetradecanoyl in the cytosol_0. Phosphatidylserine decarboxylase (n-C14:0) (EC 4.1.1.65), encoded by Aliivibrio_sp._A11_bc57__testmultiplegenomes.RAST.CDS.3274 or Aliivibrio_sp._A11_bc57__testmultiplegenomes.RAST.CDS.2485 or Aliivibrio_sp._A11_bc57__testmultiplegenomes.RAST.CDS.3268.
- Glycerol-3-phosphate + CDP-1,2-ditetradecanoylglycerol <=> CMP + Phosphatidylglycerophosphate ditetradecanoyl in the cytosol_0. Phosphatidylglycerol synthase (n-C14:0) (EC 2.7.8.5), encoded by Aliivibrio_sp._A11_bc57__testmultiplegenomes.RAST.CDS.392.
- H2O + Phosphatidylglycerophosphate ditetradecanoyl => Phosphate + H+ + Phosphatidylglycerol ditetradecanoyl in the cytosol_0. phosphatidylglycerol phosphate phosphatase (n-C14:0) (EC 3.1.3.27), encoded by Aliivibrio_sp._A11_bc57__testmultiplegenomes.RAST.CDS.1537 or Aliivibrio_sp._A11_bc57__testmultiplegenomes.RAST.CDS.526.
- H2O + 1-tetradecanoyl-sn-glycerol 3-phosphate <=> H+ + Glycerol-3-phosphate + Myristic acid in the cytosol_0. Lysophospholipase L1 (2-acylglycerophosphotidate, n-C14:0) (periplasm) (EC 3.1.1.5), encoded by (Aliivibrio_sp._A11_bc57__testmultiplegenomes.RAST.CDS.2963 or Aliivibrio_sp._A11_bc57__testmultiplegenomes.RAST.CDS.3018) or (Aliivibrio_sp._A11_bc57__testmultiplegenomes.RAST.CDS.1154 or Aliivibrio_sp._A11_bc57__testmultiplegenomes.RAST.CDS.2344).
- Glycerol-3-phosphate + fa1coa => CoA + 1-isotetradecanoyl-sn-glycerol 3-phosphate in the cytosol_0. isotetradecanoyl-glycerol-3-phosphate O-acyltransferase (EC 2.3.1.15), encoded by Aliivibrio_sp._A11_bc57__testmultiplegenomes.RAST.CDS.2383.
- Glycerol-3-phosphate + Myristoyl-CoA => CoA + 1-tetradecanoyl-sn-glycerol 3-phosphate in the cytosol_0. myristoyl-glycerol-3-phosphate O-acyltransferase (EC 2.3.1.15), encoded by Aliivibrio_sp._A11_bc57__testmultiplegenomes.RAST.CDS.2383.
- 2 H+ + Glycerol-3-phosphate + Octadecenoyl-ACP => ACP + 1-octadec-11-enoyl-sn-glycerol 3-phosphate in the cytosol_0. glycerol-3-phosphate acyltransferase (C18:1) (EC 2.3.1.15), encoded by Aliivibrio_sp._A11_bc57__testmultiplegenomes.RAST.CDS.2383.
- H+ + Octadecenoyl-ACP + 1-octadec-11-enoyl-sn-glycerol 3-phosphate => ACP + 1,2-dioctadec-11-enoyl-sn-glycerol 3-phosphate in the cytosol_0. 1-octadec-7-enoyl-sn-glycerol 3-phosphate O-acyltransferase (n-C18:1) (EC 2.3.1.51), encoded by Aliivibrio_sp._A11_bc57__testmultiplegenomes.RAST.CDS.1865.
- ATP + 1,2-Diacyl-sn-glycerol dioctadec-11-enoyl <=> ADP + 1,2-dioctadec-11-enoyl-sn-glycerol 3-phosphate in the cytosol_0. diacylglycerol kinase (n-C18:1) (EC 2.7.1.107), encoded by Aliivibrio_sp._A11_bc57__testmultiplegenomes.RAST.CDS.1849.
- CTP + 1,2-dioctadec-11-enoyl-sn-glycerol 3-phosphate => PPi + H+ + CDP-1,2-dioctadec-11-enoylglycerol in the cytosol_0. CDP-diacylglycerol synthetase (n-C18:1) (EC 2.7.7.41), encoded by Aliivibrio_sp._A11_bc57__testmultiplegenomes.RAST.CDS.47.
- L-Serine + CDP-1,2-dioctadec-11-enoylglycerol => CMP + 2 H+ + phosphatidylserine dioctadec-11-enoyl in the cytosol_0. Phosphatidylserine syntase (n-C18:1) (EC 2.7.8.8), encoded by Aliivibrio_sp._A11_bc57__testmultiplegenomes.RAST.CDS.2397.
- 2 H+ + phosphatidylserine dioctadec-11-enoyl => CO2 + phosphatidylethanolamine dioctadec-11-enoyl in the cytosol_0. Phosphatidylserine decarboxylase (n-C18:1) (EC 4.1.1.65), encoded by Aliivibrio_sp._A11_bc57__testmultiplegenomes.RAST.CDS.3268 or Aliivibrio_sp._A11_bc57__testmultiplegenomes.RAST.CDS.2485 or Aliivibrio_sp._A11_bc57__testmultiplegenomes.RAST.CDS.3274.
- Glycerol-3-phosphate + CDP-1,2-ditetradec-7-enoylglycerol <=> CMP + Phosphatidylglycerophosphate ditetradec-7-enoyl in the cytosol_0. Phosphatidylglycerol synthase (n-C14:1) (EC 2.7.8.5), encoded by Aliivibrio_sp._A11_bc57__testmultiplegenomes.RAST.CDS.392.
- H2O + Phosphatidylglycerophosphate ditetradec-7-enoyl => Phosphate + H+ + Phosphatidylglycerol ditetradec-7-enoyl in the cytosol_0. phosphatidylglycerol phosphate phosphatase (n-C14:1) (EC 3.1.3.27), encoded by Aliivibrio_sp._A11_bc57__testmultiplegenomes.RAST.CDS.1537 or Aliivibrio_sp._A11_bc57__testmultiplegenomes.RAST.CDS.526.
- H2O + 2-tetradecanoyl-sn-glycerol 3-phosphate <=> 2 H+ + Glycerol-3-phosphate + Myristic acid in the cytosol_0. Lysophospholipase L2 (2-acylglycerophosphotidate, n-C14:0) (EC 3.1.1.5), encoded by (Aliivibrio_sp._A11_bc57__testmultiplegenomes.RAST.CDS.3018 or Aliivibrio_sp._A11_bc57__testmultiplegenomes.RAST.CDS.2963) or (Aliivibrio_sp._A11_bc57__testmultiplegenomes.RAST.CDS.2344 or Aliivibrio_sp._A11_bc57__testmultiplegenomes.RAST.CDS.1154).
- H2O + Glycerophosphoserine <=> L-Serine + H+ + Glycerol-3-phosphate in the cytosol_0. Glycerophosphodiester phosphodiesterase (Glycerophosphoserine) (EC 3.1.4.46), encoded by Aliivibrio_sp._A11_bc57__testmultiplegenomes.RAST.CDS.3252.
- L-Serine + CDP-1,2-diisohexadecanoylglycerol => CMP + 2 H+ + Diisohexadecanoylphosphatidylserine in the cytosol_0. isohexadecanoyl-CDPdiacylglycerol-serine O-phosphatidyltransferase (EC 2.7.8.8), encoded by Aliivibrio_sp._A11_bc57__testmultiplegenomes.RAST.CDS.2397.
- 2 H+ + Diisohexadecanoylphosphatidylserine => CO2 + Diisohexadecanoylphosphatidylethanolamine in the cytosol_0. isohexadecanoyl-phosphatidylserine decarboxylase (EC 4.1.1.65), encoded by Aliivibrio_sp._A11_bc57__testmultiplegenomes.RAST.CDS.3274 or Aliivibrio_sp._A11_bc57__testmultiplegenomes.RAST.CDS.3268 or Aliivibrio_sp._A11_bc57__testmultiplegenomes.RAST.CDS.2485.
- L-Serine + CDP-1,2-diisotetradecanoylglycerol => CMP + 2 H+ + Diisotetradecanoylphosphatidylserine in the cytosol_0. isotetradecanoyl-CDPdiacylglycerol-serine O-phosphatidyltransferase (EC 2.7.8.8), encoded by Aliivibrio_sp._A11_bc57__testmultiplegenomes.RAST.CDS.2397.
- 2 H+ + Diisotetradecanoylphosphatidylserine => CO2 + Diisotetradecanoylphosphatidylethanolamine in the cytosol_0. isotetradecanoyl-phosphatidylserine decarboxylase (EC 4.1.1.65), encoded by Aliivibrio_sp._A11_bc57__testmultiplegenomes.RAST.CDS.3274 or Aliivibrio_sp._A11_bc57__testmultiplegenomes.RAST.CDS.3268 or Aliivibrio_sp._A11_bc57__testmultiplegenomes.RAST.CDS.2485.
- L-Serine + CDP-1,2-dihexadec-9-enoylglycerol => CMP + 2 H+ + phosphatidylserine dihexadec-9-enoyl in the cytosol_0. Phosphatidylserine syntase (n-C16:1) (EC 2.7.8.8), encoded by Aliivibrio_sp._A11_bc57__testmultiplegenomes.RAST.CDS.2397.
- 2 H+ + phosphatidylserine dihexadec-9-enoyl => CO2 + phosphatidylethanolamine dihexadec-9enoyl in the cytosol_0. Phosphatidylserine decarboxylase (n-C16:1) (EC 4.1.1.65), encoded by Aliivibrio_sp._A11_bc57__testmultiplegenomes.RAST.CDS.3274 or Aliivibrio_sp._A11_bc57__testmultiplegenomes.RAST.CDS.3268 or Aliivibrio_sp._A11_bc57__testmultiplegenomes.RAST.CDS.2485.
- L-Serine + CDP-1,2-dianteisopentadecanoylglycerol => CMP + 2 H+ + Dianteisopentadecanoylphosphatidylserine in the cytosol_0. anteisopentadecanoyl-CDPdiacylglycerol-serine O-phosphatidyltransferase (EC 2.7.8.8), encoded by Aliivibrio_sp._A11_bc57__testmultiplegenomes.RAST.CDS.2397.
- 2 H+ + Dianteisopentadecanoylphosphatidylserine => CO2 + Dianteisopentadecanoylphosphatidylethanolamine in the cytosol_0. anteisopentadecanoyl-phosphatidylserine decarboxylase (EC 4.1.1.65), encoded by Aliivibrio_sp._A11_bc57__testmultiplegenomes.RAST.CDS.3268 or Aliivibrio_sp._A11_bc57__testmultiplegenomes.RAST.CDS.2485 or Aliivibrio_sp._A11_bc57__testmultiplegenomes.RAST.CDS.3274.
- L-Serine + CDP-1,2-dianteisoheptadecanoylglycerol => CMP + 2 H+ + Dianteisoheptadecanoylphosphatidylserine in the cytosol_0. anteisoheptadecanoyl-CDPdiacylglycerol-serine O-phosphatidyltransferase (EC 2.7.8.8), encoded by Aliivibrio_sp._A11_bc57__testmultiplegenomes.RAST.CDS.2397.
- 2 H+ + Dianteisoheptadecanoylphosphatidylserine => CO2 + Dianteisoheptadecanoylphosphatidylethanolamine in the cytosol_0. anteisoheptadecanoyl-phosphatidylserine decarboxylase (EC 4.1.1.65), encoded by Aliivibrio_sp._A11_bc57__testmultiplegenomes.RAST.CDS.3274 or Aliivibrio_sp._A11_bc57__testmultiplegenomes.RAST.CDS.2485 or Aliivibrio_sp._A11_bc57__testmultiplegenomes.RAST.CDS.3268.
- L-Serine + CDP-1,2-dioctadecanoylglycerol => CMP + 2 H+ + phosphatidylserine dioctadecanoyl in the cytosol_0. Phosphatidylserine syntase (n-C18:0) (EC 2.7.8.8), encoded by Aliivibrio_sp._A11_bc57__testmultiplegenomes.RAST.CDS.2397.
- 2 H+ + phosphatidylserine dioctadecanoyl => CO2 + phosphatidylethanolamine dioctadecanoyl in the cytosol_0. Phosphatidylserine decarboxylase (n-C18:0) (EC 4.1.1.65), encoded by Aliivibrio_sp._A11_bc57__testmultiplegenomes.RAST.CDS.3268 or Aliivibrio_sp._A11_bc57__testmultiplegenomes.RAST.CDS.2485 or Aliivibrio_sp._A11_bc57__testmultiplegenomes.RAST.CDS.3274.
- L-Serine + CDP-1,2-didodecanoylglycerol => CMP + 2 H+ + phosphatidylserine didodecanoyl in the cytosol_0. Phosphatidylserine syntase (n-C12:0) (EC 2.7.8.8), encoded by Aliivibrio_sp._A11_bc57__testmultiplegenomes.RAST.CDS.2397.
- 2 H+ + phosphatidylserine didodecanoyl => CO2 + phosphatidylethanolamine didodecanoyl in the cytosol_0. Phosphatidylserine decarboxylase (n-C12:0) (EC 4.1.1.65), encoded by Aliivibrio_sp._A11_bc57__testmultiplegenomes.RAST.CDS.2485 or Aliivibrio_sp._A11_bc57__testmultiplegenomes.RAST.CDS.3268 or Aliivibrio_sp._A11_bc57__testmultiplegenomes.RAST.CDS.3274.
- L-Serine + CDP-1,2-diisopentadecanoylglycerol => CMP + 2 H+ + Diisopentadecanoylphosphatidylserine in the cytosol_0. isopentadecanoyl-CDPdiacylglycerol-serine O-phosphatidyltransferase (EC 2.7.8.8), encoded by Aliivibrio_sp._A11_bc57__testmultiplegenomes.RAST.CDS.2397.
- 2 H+ + Diisopentadecanoylphosphatidylserine => CO2 + Diisopentadecanoylphosphatidylethanolamine in the cytosol_0. isopentadecanoyl-phosphatidylserine decarboxylase (EC 4.1.1.65), encoded by Aliivibrio_sp._A11_bc57__testmultiplegenomes.RAST.CDS.2485 or Aliivibrio_sp._A11_bc57__testmultiplegenomes.RAST.CDS.3268 or Aliivibrio_sp._A11_bc57__testmultiplegenomes.RAST.CDS.3274.
- L-Serine + CDP-1,2-diisoheptadecanoylglycerol => CMP + 2 H+ + Diisoheptadecanoylphosphatidylserine in the cytosol_0. isoheptadecanoyl-CDPdiacylglycerol-serine O-phosphatidyltransferase (EC 2.7.8.8), encoded by Aliivibrio_sp._A11_bc57__testmultiplegenomes.RAST.CDS.2397.
- 2 H+ + Diisoheptadecanoylphosphatidylserine => CO2 + Diisoheptadecanoylphosphatidylethanolamine in the cytosol_0. isoheptadecanoyl-phosphatidylserine decarboxylase (EC 4.1.1.65), encoded by Aliivibrio_sp._A11_bc57__testmultiplegenomes.RAST.CDS.3274 or Aliivibrio_sp._A11_bc57__testmultiplegenomes.RAST.CDS.2485 or Aliivibrio_sp._A11_bc57__testmultiplegenomes.RAST.CDS.3268.
- L-Serine + CDP-1,2-ditetradec-7-enoylglycerol => CMP + 2 H+ + phosphatidylserine ditetradec-7-enoyl in the cytosol_0. Phosphatidylserine syntase (n-C14:1) (EC 2.7.8.8), encoded by Aliivibrio_sp._A11_bc57__testmultiplegenomes.RAST.CDS.2397.
- 2 H+ + phosphatidylserine ditetradec-7-enoyl => CO2 + phosphatidylethanolamine ditetradec-7-enoyl in the cytosol_0. Phosphatidylserine decarboxylase (n-C14:1) (EC 4.1.1.65), encoded by Aliivibrio_sp._A11_bc57__testmultiplegenomes.RAST.CDS.3274 or Aliivibrio_sp._A11_bc57__testmultiplegenomes.RAST.CDS.3268 or Aliivibrio_sp._A11_bc57__testmultiplegenomes.RAST.CDS.2485.
- L-Serine + CDP-1,2-dihexadecanoylglycerol => CMP + 2 H+ + phosphatidylserine dihexadecanoyl in the cytosol_0. Phosphatidylserine syntase (n-C16:0) (EC 2.7.8.8), encoded by Aliivibrio_sp._A11_bc57__testmultiplegenomes.RAST.CDS.2397.
- 2 H+ + phosphatidylserine dihexadecanoyl => CO2 + phosphatidylethanolamine dihexadecanoyl in the cytosol_0. Phosphatidylserine decarboxylase (n-C16:0) (EC 4.1.1.65), encoded by Aliivibrio_sp._A11_bc57__testmultiplegenomes.RAST.CDS.3274 or Aliivibrio_sp._A11_bc57__testmultiplegenomes.RAST.CDS.3268 or Aliivibrio_sp._A11_bc57__testmultiplegenomes.RAST.CDS.2485.
- Glycerol-3-phosphate + fa12coa => CoA + 1-anteisoheptadecanoyl-sn-glycerol 3-phosphate in the cytosol_0. anteisoheptadecanoyl-glycerol-3-phosphate O-acyltransferase (EC 2.3.1.15), encoded by Aliivibrio_sp._A11_bc57__testmultiplegenomes.RAST.CDS.2383.
- H+ + Glycerol-3-phosphate + Palmitoyl-CoA => CoA + 1-hexadecanoyl-sn-glycerol 3-phosphate in the cytosol_0. glycerol 3 phosphate acyl coa acyltransferase 16 0 (EC 2.3.1.15), encoded by Aliivibrio_sp._A11_bc57__testmultiplegenomes.RAST.CDS.2383.
- Glycerol-3-phosphate + CDP-1,2-dianteisoheptadecanoylglycerol <=> CMP + Dianteisoheptadecanoylphosphatidylglycerophosphate in the cytosol_0. anteisoheptadecanoyl-CDPdiacylglycerol:sn-glycerol-3-phosphate 3-phosphatidyltransferase (EC 2.7.8.5), encoded by Aliivibrio_sp._A11_bc57__testmultiplegenomes.RAST.CDS.392.
- H2O + Dianteisoheptadecanoylphosphatidylglycerophosphate => Phosphate + H+ + Dianteisoheptadecanoylphosphatidylglycerol in the cytosol_0. anteisoheptadecanoyl-Phosphatidylglycerophosphate phosphohydrolase (EC 3.1.3.27), encoded by Aliivibrio_sp._A11_bc57__testmultiplegenomes.RAST.CDS.1537 or Aliivibrio_sp._A11_bc57__testmultiplegenomes.RAST.CDS.526.
- Glycerol-3-phosphate + CDP-1,2-diisoheptadecanoylglycerol <=> CMP + Diisoheptadecanoylphosphatidylglycerophosphate in the cytosol_0. isoheptadecanoyl-CDPdiacylglycerol:sn-glycerol-3-phosphate 3-phosphatidyltransferase (EC 2.7.8.5), encoded by Aliivibrio_sp._A11_bc57__testmultiplegenomes.RAST.CDS.392.
- H2O + Diisoheptadecanoylphosphatidylglycerophosphate => Phosphate + H+ + Diisoheptadecanoylphosphatidylglycerol in the cytosol_0. isoheptadecanoyl-Phosphatidylglycerophosphate phosphohydrolase (EC 3.1.3.27), encoded by Aliivibrio_sp._A11_bc57__testmultiplegenomes.RAST.CDS.1537 or Aliivibrio_sp._A11_bc57__testmultiplegenomes.RAST.CDS.526.
- H2O + 1-hexadec-9-enoyl-sn-glycerol 3-phosphate <=> 2 H+ + Glycerol-3-phosphate + hexadecenoate in the cytosol_0. Lysophospholipase L1 (2-acylglycerophosphotidate, n-C16:1) (periplasm) (EC 3.1.1.5), encoded by (Aliivibrio_sp._A11_bc57__testmultiplegenomes.RAST.CDS.2963 or Aliivibrio_sp._A11_bc57__testmultiplegenomes.RAST.CDS.3018) or (Aliivibrio_sp._A11_bc57__testmultiplegenomes.RAST.CDS.2344 or Aliivibrio_sp._A11_bc57__testmultiplegenomes.RAST.CDS.1154).
- Glycerol-3-phosphate + CDP-1,2-diisotetradecanoylglycerol <=> CMP + Diisotetradecanoylphosphatidylglycerophosphate in the cytosol_0. isotetradecanoyl-CDPdiacylglycerol:sn-glycerol-3-phosphate 3-phosphatidyltransferase (EC 2.7.8.5), encoded by Aliivibrio_sp._A11_bc57__testmultiplegenomes.RAST.CDS.392.
- H2O + Diisotetradecanoylphosphatidylglycerophosphate => Phosphate + H+ + Diisotetradecanoylphosphatidylglycerol in the cytosol_0. isotetradecanoyl-Phosphatidylglycerophosphate phosphohydrolase (EC 3.1.3.27), encoded by Aliivibrio_sp._A11_bc57__testmultiplegenomes.RAST.CDS.1537 or Aliivibrio_sp._A11_bc57__testmultiplegenomes.RAST.CDS.526.
- Glycerol-3-phosphate + CDP-1,2-didodecanoylglycerol <=> CMP + Phosphatidylglycerophosphate didodecanoyl in the cytosol_0. Phosphatidylglycerol synthase (n-C12:0) (EC 2.7.8.5), encoded by Aliivibrio_sp._A11_bc57__testmultiplegenomes.RAST.CDS.392.
- H2O + Phosphatidylglycerophosphate didodecanoyl => Phosphate + H+ + Phosphatidylglycerol didodecanoyl in the cytosol_0. phosphatidylglycerol phosphate phosphatase (n-C14:0) (EC 3.1.3.27), encoded by Aliivibrio_sp._A11_bc57__testmultiplegenomes.RAST.CDS.1537 or Aliivibrio_sp._A11_bc57__testmultiplegenomes.RAST.CDS.526.
- Glycerol-3-phosphate + CDP-1,2-dihexadec-9-enoylglycerol <=> CMP + Phosphatidylglycerophosphate dihexadec-9-enoyl in the cytosol_0. Phosphatidylglycerol synthase (n-C16:1) (EC 2.7.8.5), encoded by Aliivibrio_sp._A11_bc57__testmultiplegenomes.RAST.CDS.392.
- H2O + Phosphatidylglycerophosphate dihexadec-9-enoyl => Phosphate + H+ + Phosphatidylglycerol dihexadec-9-enoyl in the cytosol_0. phosphatidylglycerol phosphate phosphatase (n-C16:1) (EC 3.1.3.27), encoded by Aliivibrio_sp._A11_bc57__testmultiplegenomes.RAST.CDS.1537 or Aliivibrio_sp._A11_bc57__testmultiplegenomes.RAST.CDS.526.
- H2O + 1-Acyl-sn-glycero-3-phosphoglycerol hexadec-9-enoyl <=> H+ + Glycerophosphoglycerol + hexadecenoate in the cytosol_0. Lysophospholipase L1 (2-acylglycerophosphoglycerol, n-C16:1) (periplasm) (EC 3.1.1.5), encoded by (Aliivibrio_sp._A11_bc57__testmultiplegenomes.RAST.CDS.3018 or Aliivibrio_sp._A11_bc57__testmultiplegenomes.RAST.CDS.2963) or (Aliivibrio_sp._A11_bc57__testmultiplegenomes.RAST.CDS.2344 or Aliivibrio_sp._A11_bc57__testmultiplegenomes.RAST.CDS.1154).
- H2O + Glycerophosphoglycerol => H+ + Glycerol-3-phosphate + Glycerol in the cytosol_0. Glycerophosphodiester phosphodiesterase (Glycerophosphoglycerol) (EC 3.1.4.46), encoded by Aliivibrio_sp._A11_bc57__testmultiplegenomes.RAST.CDS.3252.
- H2O + 2-Acyl-sn-glycero-3-phosphoglycerol dodecanoyl <=> H+ + ddca + Glycerophosphoglycerol in the cytosol_0. Lysophospholipase L2 (2-acylglycerophosphoglycerol, n-C12:0) (EC 3.1.1.5), encoded by (Aliivibrio_sp._A11_bc57__testmultiplegenomes.RAST.CDS.2963 or Aliivibrio_sp._A11_bc57__testmultiplegenomes.RAST.CDS.3018) or (Aliivibrio_sp._A11_bc57__testmultiplegenomes.RAST.CDS.1154 or Aliivibrio_sp._A11_bc57__testmultiplegenomes.RAST.CDS.2344).
- H2O + 1-Acyl-sn-glycero-3-phosphoethanolamine dodecanoyl <=> H+ + Glycerophosphoethanolamine + ddca in the cytosol_0. Lysophospholipase L1 (2-acylglycerophosphoethanolamine, n-C12:0) (periplasm) (EC 3.1.1.5), encoded by (Aliivibrio_sp._A11_bc57__testmultiplegenomes.RAST.CDS.2963 or Aliivibrio_sp._A11_bc57__testmultiplegenomes.RAST.CDS.3018) or (Aliivibrio_sp._A11_bc57__testmultiplegenomes.RAST.CDS.2344 or Aliivibrio_sp._A11_bc57__testmultiplegenomes.RAST.CDS.1154).
- H2O + 2-Acyl-sn-glycero-3-phosphoethanolamine octadec-11-enoyl <=> H+ + Glycerophosphoethanolamine + octadecenoate in the cytosol_0. Lysophospholipase L2 (2-acylglycerophosphoethanolamine, n-C18:1) (EC 3.1.1.5), encoded by (Aliivibrio_sp._A11_bc57__testmultiplegenomes.RAST.CDS.2963 or Aliivibrio_sp._A11_bc57__testmultiplegenomes.RAST.CDS.3018) or (Aliivibrio_sp._A11_bc57__testmultiplegenomes.RAST.CDS.1154 or Aliivibrio_sp._A11_bc57__testmultiplegenomes.RAST.CDS.2344).
- H2O + 2-Acyl-sn-glycero-3-phosphoethanolamine (n-C18:0) <=> H+ + Glycerophosphoethanolamine + ocdca in the cytosol_0. Lysophospholipase L2 (2-acylglycerophosphoethanolamine, n-C18:0) (EC 3.1.1.5), encoded by (Aliivibrio_sp._A11_bc57__testmultiplegenomes.RAST.CDS.3018 or Aliivibrio_sp._A11_bc57__testmultiplegenomes.RAST.CDS.2963) or (Aliivibrio_sp._A11_bc57__testmultiplegenomes.RAST.CDS.2344 or Aliivibrio_sp._A11_bc57__testmultiplegenomes.RAST.CDS.1154).
- H2O + 1-Acyl-sn-glycero-3-phosphoethanolamine tetradecanoyl <=> H+ + Glycerophosphoethanolamine + Myristic acid in the cytosol_0. Lysophospholipase L1 (2-acylglycerophosphoethanolamine, n-C14:0) (periplasm) (EC 3.1.1.5), encoded by (Aliivibrio_sp._A11_bc57__testmultiplegenomes.RAST.CDS.3018 or Aliivibrio_sp._A11_bc57__testmultiplegenomes.RAST.CDS.2963) or (Aliivibrio_sp._A11_bc57__testmultiplegenomes.RAST.CDS.2344 or Aliivibrio_sp._A11_bc57__testmultiplegenomes.RAST.CDS.1154).
- H2O + 1-Acyl-sn-glycero-3-phosphoethanolamine hexadecanoyl <=> H+ + Palmitate + Glycerophosphoethanolamine in the cytosol_0. Lysophospholipase L1 (2-acylglycerophosphoethanolamine, n-C16:0) (periplasm) (EC 3.1.1.5), encoded by (Aliivibrio_sp._A11_bc57__testmultiplegenomes.RAST.CDS.3018 or Aliivibrio_sp._A11_bc57__testmultiplegenomes.RAST.CDS.2963) or (Aliivibrio_sp._A11_bc57__testmultiplegenomes.RAST.CDS.1154 or Aliivibrio_sp._A11_bc57__testmultiplegenomes.RAST.CDS.2344).
- H2O + 1-Acyl-sn-glycero-3-phosphoglycerol hexadecanoyl <=> H+ + Palmitate + Glycerophosphoglycerol in the cytosol_0. Lysophospholipase L1 (2-acylglycerophosphoglycerol, n-C16:0) (periplasm) (EC 3.1.1.5), encoded by (Aliivibrio_sp._A11_bc57__testmultiplegenomes.RAST.CDS.3018 or Aliivibrio_sp._A11_bc57__testmultiplegenomes.RAST.CDS.2963) or (Aliivibrio_sp._A11_bc57__testmultiplegenomes.RAST.CDS.1154 or Aliivibrio_sp._A11_bc57__testmultiplegenomes.RAST.CDS.2344).
- H2O + 1-Acyl-sn-glycero-3-phosphoglycerol octadecanoyl <=> H+ + ocdca + Glycerophosphoglycerol in the cytosol_0. Lysophospholipase L1 (2-acylglycerophosphoglycerol, n-C18:0) (periplasm) (EC 3.1.1.5), encoded by (Aliivibrio_sp._A11_bc57__testmultiplegenomes.RAST.CDS.3018 or Aliivibrio_sp._A11_bc57__testmultiplegenomes.RAST.CDS.2963) or (Aliivibrio_sp._A11_bc57__testmultiplegenomes.RAST.CDS.1154 or Aliivibrio_sp._A11_bc57__testmultiplegenomes.RAST.CDS.2344).
- ATP + ocdca + 2-Acyl-sn-glycero-3-phosphoethanolamine (n-C18:0) => PPi + AMP + H+ + phosphatidylethanolamine dioctadecanoyl in the cytosol_0. 2-acyl-glycerophospho-ethanolamine acyltransferase (n-C18:0) (EC 2.3.1.40), encoded by Aliivibrio_sp._A11_bc57__testmultiplegenomes.RAST.CDS.354.
- ATP + ocdca + 2-Acyl-sn-glycero-3-phosphoglycerol octadecanoyl => PPi + AMP + H+ + Phosphatidylglycerol dioctadecanoyl in the cytosol_0. 2-acyl-glycerophospho-glycerol acyltransferase (n-C18:0) (EC 2.3.1.40), encoded by Aliivibrio_sp._A11_bc57__testmultiplegenomes.RAST.CDS.354.
- H2O + 1,2-dioctadecanoyl-sn-glycerol 3-phosphate <=> H+ + ocdca + 2-octadecanoyl-sn-glycerol 3-phosphate in the cytosol_0. Phospholipase A1 (phosphatidate, n-C18:0) (periplasm) (EC 3.1.1.32), encoded by Aliivibrio_sp._A11_bc57__testmultiplegenomes.RAST.CDS.514.
- H2O + 2-Acyl-sn-glycero-3-phosphoglycerol octadecanoyl <=> H+ + ocdca + Glycerophosphoglycerol in the cytosol_0. Lysophospholipase L2 (2-acylglycerophosphoglycerol, n-C18:0) (EC 3.1.1.5), encoded by (Aliivibrio_sp._A11_bc57__testmultiplegenomes.RAST.CDS.2963 or Aliivibrio_sp._A11_bc57__testmultiplegenomes.RAST.CDS.3018) or (Aliivibrio_sp._A11_bc57__testmultiplegenomes.RAST.CDS.1154 or Aliivibrio_sp._A11_bc57__testmultiplegenomes.RAST.CDS.2344).
- H2O + 1-Acyl-sn-glycero-3-phosphoglycerol tetradec-7-enoyl <=> H+ + Glycerophosphoglycerol + tetradecenoate in the cytosol_0. Lysophospholipase L1 (2-acylglycerophosphoglycerol, n-C14:1) (periplasm) (EC 3.1.1.5), encoded by (Aliivibrio_sp._A11_bc57__testmultiplegenomes.RAST.CDS.3018 or Aliivibrio_sp._A11_bc57__testmultiplegenomes.RAST.CDS.2963) or (Aliivibrio_sp._A11_bc57__testmultiplegenomes.RAST.CDS.1154 or Aliivibrio_sp._A11_bc57__testmultiplegenomes.RAST.CDS.2344).
- H2O + 2-Acyl-sn-glycero-3-phosphoglycerol tetradecanoyl <=> H+ + Glycerophosphoglycerol + Myristic acid in the cytosol_0. Lysophospholipase L2 (2-acylglycerophosphoglycerol, n-C14:0) (EC 3.1.1.5), encoded by (Aliivibrio_sp._A11_bc57__testmultiplegenomes.RAST.CDS.3018 or Aliivibrio_sp._A11_bc57__testmultiplegenomes.RAST.CDS.2963) or (Aliivibrio_sp._A11_bc57__testmultiplegenomes.RAST.CDS.2344 or Aliivibrio_sp._A11_bc57__testmultiplegenomes.RAST.CDS.1154).
- H2O + 2-Acyl-sn-glycero-3-phosphoglycerol octadec-11-enoyl <=> H+ + Glycerophosphoglycerol + octadecenoate in the cytosol_0. Lysophospholipase L2 (2-acylglycerophosphoglycerol, n-C18:1) (EC 3.1.1.5), encoded by (Aliivibrio_sp._A11_bc57__testmultiplegenomes.RAST.CDS.3018 or Aliivibrio_sp._A11_bc57__testmultiplegenomes.RAST.CDS.2963) or (Aliivibrio_sp._A11_bc57__testmultiplegenomes.RAST.CDS.2344 or Aliivibrio_sp._A11_bc57__testmultiplegenomes.RAST.CDS.1154).
- H2O + 1-Acyl-sn-glycero-3-phosphoglycerol dodecanoyl <=> H+ + ddca + Glycerophosphoglycerol in the cytosol_0. Lysophospholipase L1 (2-acylglycerophosphoglycerol, n-C12:0) (periplasm) (EC 3.1.1.5), encoded by (Aliivibrio_sp._A11_bc57__testmultiplegenomes.RAST.CDS.2963 or Aliivibrio_sp._A11_bc57__testmultiplegenomes.RAST.CDS.3018) or (Aliivibrio_sp._A11_bc57__testmultiplegenomes.RAST.CDS.2344 or Aliivibrio_sp._A11_bc57__testmultiplegenomes.RAST.CDS.1154).
- H2O + 1-Acyl-sn-glycero-3-phosphoglycerol tetradecanoyl <=> H+ + Glycerophosphoglycerol + Myristic acid in the cytosol_0. Lysophospholipase L1 (2-acylglycerophosphoglycerol, n-C14:0) (periplasm) (EC 3.1.1.5), encoded by (Aliivibrio_sp._A11_bc57__testmultiplegenomes.RAST.CDS.2963 or Aliivibrio_sp._A11_bc57__testmultiplegenomes.RAST.CDS.3018) or (Aliivibrio_sp._A11_bc57__testmultiplegenomes.RAST.CDS.2344 or Aliivibrio_sp._A11_bc57__testmultiplegenomes.RAST.CDS.1154).
- H2O + 1-Acyl-sn-glycero-3-phosphoglycerol octadec-11-enoyl <=> H+ + Glycerophosphoglycerol + octadecenoate in the cytosol_0. Lysophospholipase L1 (2-acylglycerophosphoglycerol, n-C18:1) (periplasm) (EC 3.1.1.5), encoded by (Aliivibrio_sp._A11_bc57__testmultiplegenomes.RAST.CDS.2963 or Aliivibrio_sp._A11_bc57__testmultiplegenomes.RAST.CDS.3018) or (Aliivibrio_sp._A11_bc57__testmultiplegenomes.RAST.CDS.2344 or Aliivibrio_sp._A11_bc57__testmultiplegenomes.RAST.CDS.1154).
- H2O + 2-Acyl-sn-glycero-3-phosphoglycerol hexadec-9-enoyl <=> H+ + Glycerophosphoglycerol + hexadecenoate in the cytosol_0. Lysophospholipase L2 (2-acylglycerophosphoglycerol, n-C16:1) (EC 3.1.1.5), encoded by (Aliivibrio_sp._A11_bc57__testmultiplegenomes.RAST.CDS.2963 or Aliivibrio_sp._A11_bc57__testmultiplegenomes.RAST.CDS.3018) or (Aliivibrio_sp._A11_bc57__testmultiplegenomes.RAST.CDS.2344 or Aliivibrio_sp._A11_bc57__testmultiplegenomes.RAST.CDS.1154).
- ATP + hexadecenoate + 2-Acyl-sn-glycero-3-phosphoglycerol hexadec-9-enoyl => PPi + AMP + H+ + Phosphatidylglycerol dihexadec-9-enoyl in the cytosol_0. 2-acyl-glycerophospho-glycerol acyltransferase (n-C16:1) (EC 2.3.1.40), encoded by Aliivibrio_sp._A11_bc57__testmultiplegenomes.RAST.CDS.354.
- ATP + CoA + hexadecenoate => PPi + AMP + Hexadecenoyl-CoA in the cytosol_0. fatty-acid--CoA ligase (hexadecenoate), peroxisomal, encoded by Aliivibrio_sp._A11_bc57__testmultiplegenomes.RAST.CDS.2553 or Aliivibrio_sp._A11_bc57__testmultiplegenomes.RAST.CDS.1718 or Aliivibrio_sp._A11_bc57__testmultiplegenomes.RAST.CDS.311 or Aliivibrio_sp._A11_bc57__testmultiplegenomes.RAST.CDS.2561.
- H2O + 2-Acyl-sn-glycero-3-phosphoethanolamine hexadec-9-enoyl <=> H+ + Glycerophosphoethanolamine + hexadecenoate in the cytosol_0. Lysophospholipase L2 (2-acylglycerophosphoethanolamine, n-C16:1) (EC 3.1.1.5), encoded by (Aliivibrio_sp._A11_bc57__testmultiplegenomes.RAST.CDS.2963 or Aliivibrio_sp._A11_bc57__testmultiplegenomes.RAST.CDS.3018) or (Aliivibrio_sp._A11_bc57__testmultiplegenomes.RAST.CDS.2344 or Aliivibrio_sp._A11_bc57__testmultiplegenomes.RAST.CDS.1154).
- H2O + 1-Acyl-sn-glycero-3-phosphoethanolamine tetradec-7-enoyl <=> H+ + Glycerophosphoethanolamine + tetradecenoate in the cytosol_0. Lysophospholipase L1 (2-acylglycerophosphoethanolamine, n-C14:1) (periplasm) (EC 3.1.1.5), encoded by (Aliivibrio_sp._A11_bc57__testmultiplegenomes.RAST.CDS.2963 or Aliivibrio_sp._A11_bc57__testmultiplegenomes.RAST.CDS.3018) or (Aliivibrio_sp._A11_bc57__testmultiplegenomes.RAST.CDS.2344 or Aliivibrio_sp._A11_bc57__testmultiplegenomes.RAST.CDS.1154).
- ATP + tetradecenoate + 2-Acyl-sn-glycero-3-phosphoethanolamine tetradec-7-enoyl => PPi + AMP + H+ + phosphatidylethanolamine ditetradec-7-enoyl in the cytosol_0. 2-acyl-glycerophospho-ethanolamine acyltransferase (n-C14:1) (EC 2.3.1.40), encoded by Aliivibrio_sp._A11_bc57__testmultiplegenomes.RAST.CDS.354.
- ATP + octadecenoate + 2-Acyl-sn-glycero-3-phosphoglycerol octadec-11-enoyl => PPi + AMP + H+ + Phosphatidylglycerol dioctadec-11-enoyl in the cytosol_0. 2-acyl-glycerophospho-glycerol acyltransferase (n-C18:1) (EC 2.3.1.40), encoded by Aliivibrio_sp._A11_bc57__testmultiplegenomes.RAST.CDS.354.
- ATP + octadecenoate + 2-Acyl-sn-glycero-3-phosphoethanolamine octadec-11-enoyl => PPi + AMP + H+ + phosphatidylethanolamine dioctadec-11-enoyl in the cytosol_0. 2-acyl-glycerophospho-ethanolamine acyltransferase (n-C18:1) (EC 2.3.1.40), encoded by Aliivibrio_sp._A11_bc57__testmultiplegenomes.RAST.CDS.354.
- ATP + CoA + octadecenoate => PPi + AMP + Octadecenoyl-CoA in the cytosol_0. fatty-acid--CoA ligase (octadecenoate), encoded by Aliivibrio_sp._A11_bc57__testmultiplegenomes.RAST.CDS.2561 or Aliivibrio_sp._A11_bc57__testmultiplegenomes.RAST.CDS.311 or Aliivibrio_sp._A11_bc57__testmultiplegenomes.RAST.CDS.1718 or Aliivibrio_sp._A11_bc57__testmultiplegenomes.RAST.CDS.2553.
- => DNA replication in the cytosol_0. DNA replication, encoded by (Aliivibrio_sp._A11_bc57__testmultiplegenomes.RAST.CDS.3388 or Aliivibrio_sp._A11_bc57__testmultiplegenomes.RAST.CDS.68 or Aliivibrio_sp._A11_bc57__testmultiplegenomes.RAST.CDS.3224) or (Aliivibrio_sp._A11_bc57__testmultiplegenomes.RAST.CDS.2249 and Aliivibrio_sp._A11_bc57__testmultiplegenomes.RAST.CDS.2247 and Aliivibrio_sp._A11_bc57__testmultiplegenomes.RAST.CDS.1914 and Aliivibrio_sp._A11_bc57__testmultiplegenomes.RAST.CDS.334 and Aliivibrio_sp._A11_bc57__testmultiplegenomes.RAST.CDS.1180 and Aliivibrio_sp._A11_bc57__testmultiplegenomes.RAST.CDS.2543 and Aliivibrio_sp._A11_bc57__testmultiplegenomes.RAST.CDS.276 and Aliivibrio_sp._A11_bc57__testmultiplegenomes.RAST.CDS.1489 and Aliivibrio_sp._A11_bc57__testmultiplegenomes.RAST.CDS.993 and Aliivibrio_sp._A11_bc57__testmultiplegenomes.RAST.CDS.57 and Aliivibrio_sp._A11_bc57__testmultiplegenomes.RAST.CDS.2250) or Aliivibrio_sp._A11_bc57__testmultiplegenomes.RAST.CDS.389 or Aliivibrio_sp._A11_bc57__testmultiplegenomes.RAST.CDS.1755 or Aliivibrio_sp._A11_bc57__testmultiplegenomes.RAST.CDS.1855 or Aliivibrio_sp._A11_bc57__testmultiplegenomes.RAST.CDS.2565.
- H2O + ATP + GTP + Sulfate => Phosphate + PPi + GDP + H+ + APS in the cytosol_0. Sulfate adenyltransferase, encoded by Aliivibrio_sp._A11_bc57__testmultiplegenomes.RAST.CDS.1948 and (Aliivibrio_sp._A11_bc57__testmultiplegenomes.RAST.CDS.1947 or Aliivibrio_sp._A11_bc57__testmultiplegenomes.RAST.CDS.1946).
- Succinylbenzoyl-CoA => CoA + 1-4-Dihydroxy-2-naphthoate in the cytosol_0. O-Succinylbenzoyl-CoA 1,4-dihydroxy-2-naphthoate-lyase (EC 4.1.3.36), encoded by Aliivibrio_sp._A11_bc57__testmultiplegenomes.RAST.CDS.351.
- 12-methyl-3-hydroxy-tetra-decanoyl-ACP <=> H2O + 12-methyl-trans-tetra-dec-2-enoyl-ACP in the cytosol_0. 12-methyl-3-hydroxy-tetra-decanoyl-ACP hydro-lyase (EC 4.2.1.0), encoded by Aliivibrio_sp._A11_bc57__testmultiplegenomes.RAST.CDS.873.
- H2O + LACT <=> D-Glucose + Galactose in the cytosol_0. Lactose galactohydrolase (EC 3.2.1.108, 3.2.1.23), encoded by Aliivibrio_sp._A11_bc57__testmultiplegenomes.RAST.CDS.3391.
- Maltose + Maltohexaose <=> D-Glucose + Maltoheptaose in the cytosol_0. Amylomaltase (maltohexaose) (EC 2.4.1.25), encoded by Aliivibrio_sp._A11_bc57__testmultiplegenomes.RAST.CDS.3966.
- H2O + Bis(5'-adenosyl) pentaphosphate <=> ATP + ADP in the cytosol_0. P1 P5 bis5 adenosylpentaphosphate nucleotidohydrolase ATP forming (EC 3.6.1.61), encoded by Aliivibrio_sp._A11_bc57__testmultiplegenomes.RAST.CDS.1992.
- 8-methyl-3-hydroxy-decanoyl-ACP <=> H2O + 8-methyl-trans-dec-2-enoyl-ACP in the cytosol_0. 8-methyl-3-hydroxy-decanoyl-ACP hydro-lyase (EC 4.2.1.0), encoded by Aliivibrio_sp._A11_bc57__testmultiplegenomes.RAST.CDS.873.
- S-Adenosyl-L-methionine + Tetrahydropteroyltri-L-glutamate => S-Adenosyl-homocysteine + H+ + 5-Methyltetrahydropteroyltri-L-glutamate in the cytosol_0. Methyltransferase (EC 2.1.1.-), encoded by Aliivibrio_sp._A11_bc57__testmultiplegenomes.RAST.CDS.291.
- ATP + 1,2-Diacyl-sn-glycerol ditetradec-7-enoyl => ADP + 1,2-ditetradec-7-enoyl-sn-glycerol 3-phosphate in the cytosol_0. diacylglycerol kinase (n-C14:1) (EC 2.7.1.107), encoded by Aliivibrio_sp._A11_bc57__testmultiplegenomes.RAST.CDS.1849.
- CTP + 1,2-ditetradec-7-enoyl-sn-glycerol 3-phosphate => PPi + H+ + CDP-1,2-ditetradec-7-enoylglycerol in the cytosol_0. CDP-diacylglycerol synthetase (n-C14:1) (EC 2.7.7.41), encoded by Aliivibrio_sp._A11_bc57__testmultiplegenomes.RAST.CDS.47.
- ATP + 1,2-Dianteisoheptadecanoyl-sn-glycerol <=> ADP + 1,2-dianteisoheptadecanoyl-sn-glycerol 3-phosphate in the cytosol_0. anteisoheptadecanoyl-Diacylglycerol kinase (EC 2.7.1.107), encoded by Aliivibrio_sp._A11_bc57__testmultiplegenomes.RAST.CDS.1849.
- CTP + 1,2-dianteisoheptadecanoyl-sn-glycerol 3-phosphate => PPi + H+ + CDP-1,2-dianteisoheptadecanoylglycerol in the cytosol_0. anteisoheptadecanoyl-phosphatidate cytidylyltransferase (EC 2.7.7.41), encoded by Aliivibrio_sp._A11_bc57__testmultiplegenomes.RAST.CDS.47.
- 5-methyl-3-hydroxy-hexanoyl-ACP <=> H2O + 5-methyl-trans-hex-2-enoyl-ACP in the cytosol_0. 5-methyl-3-hydroxy-hexanoyl-ACP hydro-lyase (EC 4.2.1.0), encoded by Aliivibrio_sp._A11_bc57__testmultiplegenomes.RAST.CDS.53 or Aliivibrio_sp._A11_bc57__testmultiplegenomes.RAST.CDS.873.
- 7-methyl-3-hydroxy-octanoyl-ACP <=> H2O + 7-methyl-trans-oct-2-enoyl-ACP in the cytosol_0. 7-methyl-3-hydroxy-octanoyl-ACP hydro-lyase (EC 4.2.1.0), encoded by Aliivibrio_sp._A11_bc57__testmultiplegenomes.RAST.CDS.53 or Aliivibrio_sp._A11_bc57__testmultiplegenomes.RAST.CDS.873.
- Acetyl-CoA + Spermidine => CoA + H+ + N8-Acetylspermidine in the cytosol_0. Spermidine acetyltransferase (N8) (EC 2.3.1.57), encoded by Aliivibrio_sp._A11_bc57__testmultiplegenomes.RAST.CDS.3454.